One subsystem of EMBL GEMs Sphingomonas azotifigens NBRC 15497, a genome-scale metabolic model of Sphingomonas azotifigens NBRC 15497: 4 reactions and 6 genes.
The model file names no subsystems; reactions are grouped by the subsystem or pathway that their identifiers have in BiGG, VMH, KEGG or MetaCyc, so a group may be only a fragment of its pathway.

- NAD+ + R R 2 3 Butanediol <=> H+ + NADH + R Acetoin in the cytosol. R R  butanediol dehydrogenase (EC 1.1.1.4), encoded by WP_084582342.1.
- NAD+ + R Acetoin => H+ + NADH + Diacetyl in the cytosol. Acetoin dehydrogenase (EC 1.1.1.303), encoded by WP_084578909.1.
- NADP+ + R Acetoin => H+ + NADPH + Diacetyl in the cytosol. Acetoin dehydrogenase, encoded by WP_084578909.1.
- CO2 + H2O <=> H+ + Bicarbonate in the cytosol. HCO3 equilibration reaction (EC 4.2.1.1), encoded by WP_084580474.1 or WP_084580873.1 or WP_084582650.1 or WP_084582651.1 (can also be spontaneous).

Subsystem: Butanoate metabolism